Organism: Pectinatus brassicae. Proteins placed by automatic annotation (unreviewed entries).

Sub-pathway: L-leucine from 3-methyl-2-oxobutanoate
Step 1 of 4: 2-isopropylmalate synthase (EC 2.3.3.13). Genes: leuA (HNR32_000320, A0A840UDM4)
  3-methyl-2-oxobutanoate + acetyl-CoA + H2O = (2S)-2-isopropylmalate + CoA + H(+) [RHEA:21524]
Step 2 of 4: 3-isopropylmalate dehydratase (EC 4.2.1.33). Genes: leuD (HNR32_000307, A0A840UQB3), leuC (HNR32_000308, A0A840UQT5)
  (2R,3S)-3-isopropylmalate = (2S)-2-isopropylmalate [RHEA:32287]
Step 3 of 4: 3-isopropylmalate dehydrogenase (EC 1.1.1.85). Genes: leuB (HNR32_000306, A0A840ULS0)
  (2R,3S)-3-isopropylmalate + NAD(+) = 4-methyl-2-oxopentanoate + CO2 + NADH [RHEA:32271]
Step 4 of 4: branched-chain-amino-acid transaminase (EC 2.6.1.42). Genes: HNR32_001132 (A0A840UMS3)
  L-isoleucine + 2-oxoglutarate = (S)-3-methyl-2-oxopentanoate + L-glutamate [RHEA:24801]
  L-valine + 2-oxoglutarate = 3-methyl-2-oxobutanoate + L-glutamate [RHEA:24813]
  L-leucine + 2-oxoglutarate = 4-methyl-2-oxopentanoate + L-glutamate [RHEA:18321]

Pathway: L-leucine biosynthesis (amino-acid biosynthesis) in Pectinatus brassicae.
